A KEGG organism pathway
Organism: Rhizobium lentis (Prokaryotes > Bacteria > Alphaproteobacteria > Rhizobium)
The steps and any description are KEGG's general ones. This genome's genes are matched to them by orthology.

Genes
J0663_11865: Ku protein [K10979]
J0663_11870: Ku protein [K10979]
J0663_27750: Ku protein [K10979]
J0663_27755: Ku protein [K10979]
ligD (J0663_18820): non-homologous end-joining DNA ligase [K01971; EC 6.5.1.1]
ligD (J0663_27740): DNA ligase D [K01971; EC 6.5.1.1]
ligD (J0663_27745): non-homologous end-joining DNA ligase [K01971; EC 6.5.1.1]
ligD (J0663_27865): non-homologous end-joining DNA ligase [K01971; EC 6.5.1.1]

The pathway described above: Non-homologous end-joining - Rhizobium lentis
KEGG pathway rln03450
Class: Genetic Information Processing > Replication and repair
